Fatty acid beta-oxidation in Legionella shakespearei DSM 23087

Class: Lipid metabolism. Proteins placed by automatic annotation (unreviewed entries).

Member: long-chain-acyl-CoA dehydrogenase (EC 1.3.8.8); medium-chain acyl-CoA dehydrogenase (EC 1.3.8.7). Genes: Lsha_1033 (A0A0W0YZN1), fadE (Lsha_0794, A0A0W0Z1S3)
  a long-chain 2,3-saturated fatty acyl-CoA + oxidized [electron-transfer flavoprotein] + H(+) = a long-chain (2E)-enoyl-CoA + reduced [electron-transfer flavoprotein] [RHEA:17721]
  a medium-chain 2,3-saturated fatty acyl-CoA + oxidized [electron-transfer flavoprotein] + H(+) = a medium-chain (2E)-enoyl-CoA + reduced [electron-transfer flavoprotein] [RHEA:14477]
Member: 3-hydroxyacyl-CoA dehydrogenase (EC 1.1.1.35). Genes: fadB (Lsha_1903, A0A0W0YQS2), yfcX (Lsha_2018, A0A0W0YRD6)
  a (3S)-3-hydroxyacyl-CoA + NAD(+) = a 3-oxoacyl-CoA + NADH + H(+) [RHEA:22432]
